Organism: Theropithecus gelada. Proteins placed by automatic annotation (unreviewed entries).

Sub-pathway: dimethylallyl diphosphate from isopentenyl diphosphate
Step 1 of 1: isopentenyl-diphosphate Delta-isomerase (EC 5.3.3.2). Genes: IDI1 (A0A8D2FU62)
  isopentenyl diphosphate = dimethylallyl diphosphate [RHEA:23284]

Pathway: dimethylallyl diphosphate biosynthesis (isoprenoid biosynthesis) in Theropithecus gelada.
